# Mismatch repair - Luteimonas yindakuii
KEGG pathway lus03430
Organism: Luteimonas yindakuii (Prokaryotes > Bacteria > other Gammaproteobacteria > Luteimonas)
Projected from a reference pathway through KEGG orthologs, so not all of it need apply to this organism.
Class: Genetic Information Processing > Replication and repair

DNA mismatch repair (MMR) is a highly conserved biological pathway that plays a key role in maintaining genomic stability. MMR corrects DNA mismatches generated during DNA replication, thereby preventing mutations from becoming permanent in dividing cells. MMR also suppresses homologous recombination and was recently shown to play a role in DNA damage signaling. Defects in MMR are associated with genome-wide instability, predisposition to certain types of cancer including HNPCC, resistance to certain chemotherapeutic agents, and abnormalities in meiosis and sterility in mammalian systems. The Escherichia coli MMR pathway has been extensively studied and is well characterized. In E. coli, the mismatch-activated MutS-MutL-ATP complex licenses MutH to incise the nearest unmethylated GATC sequence. UvrD and an exonuclease generate a gap. This gap is filled by pol III and DNA ligase. The GATC sites are then methylated by Dam. Several human MMR proteins have been identified based on their homology to E. coli MMR proteins. These include human homologs of MutS and MutL. Although E. coli MutS and MutL proteins are homodimers, human MutS and MutL homologs are heterodimers. The role of hemimethylated dGATC sites as a signal for strand discrimination is not conserved from E. coli to human. Human MMR is presumed to be nick-directed in vivo, and is thought to discriminate daughter and template strands using a strand-specific nick.

## Genes
  mutS (E5843_05555): DNA mismatch repair protein MutS [K03555]
  mutL (E5843_09560): DNA mismatch repair endonuclease MutL [K03572]
  uvrD (E5843_13760): DNA helicase II [K03657; EC 5.6.2.4]
  sbcB (E5843_08275): exodeoxyribonuclease I [K01141; EC 3.1.11.1]
  E5843_08825: exodeoxyribonuclease VII large subunit [K03601; EC 3.1.11.6]
  E5843_06085: exodeoxyribonuclease VII small subunit [K03602; EC 3.1.11.6]
  recJ (E5843_08085): single-stranded-DNA-specific exonuclease RecJ [K07462; EC 3.1.-.-]
  ssb (E5843_04860): single-stranded DNA-binding protein [K03111]
  dnaE (E5843_06105): DNA polymerase III subunit alpha [K02337; EC 2.7.7.7]
  dnaN (E5843_00395): DNA polymerase III subunit beta [K02338; EC 2.7.7.7]
  E5843_10485: DNA polymerase III subunit gamma/tau [K02343; EC 2.7.7.7]
  E5843_06005: DNA polymerase III subunit delta [K02340; EC 2.7.7.7]
  E5843_10380: DNA polymerase III subunit delta' [K02341; EC 2.7.7.7]
  dnaQ (E5843_10560): DNA polymerase III subunit epsilon [K02342; EC 2.7.7.7]
  E5843_02455: DNA polymerase III subunit chi [K02339; EC 2.7.7.7]
  ligA (E5843_06560): NAD-dependent DNA ligase LigA [K01972; EC 6.5.1.2]
